Organism: Medicago truncatula
Source: MapMan bin assignment (PLAZA 5.0)

Genes assigned to this bin (2):
- Medtr2g087590
- Medtr1g070230

MapMan bin: Protein homeostasis > ubiquitin-proteasome system > membrane-associated protein degradation > chloroplast-associated protein degradation (CHLORAD) > protein retrotranslocase (SP2)
Identifier: 19.2.4.3.2
Parent bin: Protein homeostasis > ubiquitin-proteasome system > membrane-associated protein degradation > chloroplast-associated protein degradation (CHLORAD)
